CTP biosynthesis via de novo pathway in Synchytrium microbalum

Class: Pyrimidine metabolism. Proteins placed by automatic annotation (unreviewed entries).

Sub-pathway: CTP from UDP
Step 2 of 2: CTP synthase (glutamine hydrolyzing) (EC 6.3.4.2). Genes: SmJEL517_g05845 (A0A507BTD2)
  UTP + L-glutamine + ATP + H2O = CTP + L-glutamate + ADP + phosphate + 2 H(+) [RHEA:26426]
